Purine synthesis in Pediococcus pentosaceus IE 3
Subsystem of AGORA2 Pediococcus pentosaceus IE 3, a genome-scale metabolic model of Pediococcus pentosaceus IE 3, version 2.01. It holds 11 reactions and 14 genes.
Reactions are grouped by the subsystem they have in other AGORA2 strains.

- N6-(1,2-Dicarboxyethyl)-AMP <-> AMP + Fumarate in the cytoplasm. adenylsuccinate lyase (EC 4.3.2.2), encoded by WP_002834364.1 or PCPN_RS07795 or PCPN_RS07795 or WP_002834364.1. Rhea 16856; KEGG R01083; MetaNetX MNXR95493.
- (S)-2-[5-Amino-1-(5-phospho-D-ribosyl)imidazole-4-carboxamido]succinate <-> 5-Amino-1-(5-Phospho-D-ribosyl)imidazole-4-carboxamide + Fumarate in the cytoplasm. adenylosuccinate lyase (EC 4.3.2.2), encoded by PCPN_RS07795 or WP_002834364.1 or WP_002834364.1 or PCPN_RS07795. MetaNetX MNXR95494.
- 10-Formyltetrahydrofolate + 5-Amino-1-(5-Phospho-D-ribosyl)imidazole-4-carboxamide <-> 5-Formamido-1-(5-phospho-D-ribosyl)imidazole-4-carboxamide + 5,6,7,8-Tetrahydrofolate in the cytoplasm. Phosphoribosylaminoimidazolecarboxamide Formyltransferase (EC 2.1.2.3), encoded by 1133596.3.580_12.peg. Rhea 22195; KEGG R04560; MetaNetX MNXR95639.
- H2O + IMP <-> 5-Formamido-1-(5-phospho-D-ribosyl)imidazole-4-carboxamide in the cytoplasm. IMP Cyclohydrolase (EC 2.1.2.3, 3.5.4.10), encoded by 1133596.3.580_12.peg. Rhea 18448; KEGG R01127; MetaNetX MNXR100783.
- L-glutamine + H2O + 5-Phospho-alpha-D-ribose 1-diphosphate -> L-glutamate + Diphosphate + 5-Phospho-beta-D-ribosylamine in the cytoplasm. Glutamine Phosphoribosyldiphosphate Amidotransferase (EC 2.4.2.14), encoded by 1133596.3.577.peg. Rhea 14908; KEGG R01072; MetaNetX MNXR100287.
- ATP + Glycine + 5-Phospho-beta-D-ribosylamine -> ADP + N1-(5-Phospho-D-ribosyl)glycinamide + H+ + phosphate in the cytoplasm. phosphoribosylglycinamide synthetase (EC 6.3.4.13), encoded by 1133596.3.581.peg. MetaNetX MNXR69784.
- 10-Formyltetrahydrofolate + N1-(5-Phospho-D-ribosyl)glycinamide -> N2-Formyl-N1-(5-phospho-D-ribosyl)glycinamide + H+ + 5,6,7,8-Tetrahydrofolate in the cytoplasm. phosphoribosylglycinamide formyltransferase, irreversible (EC 2.1.2.2), encoded by 1133596.3.579_3.peg. MetaNetX MNXR2551.
- ATP + N2-Formyl-N1-(5-phospho-D-ribosyl)glycinamide + L-glutamine + H2O -> ADP + 2-(Formamido)-N1-(5-phospho-D-ribosyl)acetamidine + L-glutamate + H+ + phosphate in the cytoplasm. Phosphoribosylformylglycinamidine Synthase (EC 6.3.5.3), encoded by 1133596.3.574_7.peg or 1133596.3.575_6.peg or 1133596.3.576_5.peg. MetaNetX MNXR103165.
- ATP + 2-(Formamido)-N1-(5-phospho-D-ribosyl)acetamidine -> ADP + 5-amino-1-(5-phospho-D-ribosyl)imidazole + 2 H+ + phosphate in the cytoplasm. phosphoribosylaminoimidazole synthase (EC 6.3.3.1), encoded by 1133596.3.578_8.peg. MetaNetX MNXR103157.
- 5-amino-1-(5-phospho-D-ribosyl)imidazole + ATP + Bicarbonate -> 5-amino-1-(5-phospho-D-ribosyl)imidazole-4-carboxylate + ADP + H+ + phosphate in the cytoplasm. Phosphoribosylaminoimidazole carboxylase (EC 4.1.1.21), encoded by 1133596.3.571_22.peg or 1133596.3.572_9.peg or 1133596.3.663_9.peg. MetaNetX MNXR79878.
- 5-amino-1-(5-phospho-D-ribosyl)imidazole-4-carboxylate + L-aspartate + ATP -> (S)-2-[5-Amino-1-(5-phospho-D-ribosyl)imidazole-4-carboxamido]succinate + ADP + H+ + phosphate in the cytoplasm. phosphoribosylaminoimidazolesuccinocarboxamide synthase (EC 6.3.2.6), encoded by 1133596.3.573_10.peg. MetaNetX MNXR103158.